Aminoacyl-tRNA biosynthesis - Paracoccidioides lutzii Pb01
KEGG pathway pbl00970
Organism: Paracoccidioides lutzii Pb01 (Eukaryotes > Fungi > Ascomycetes > Eurotiomycetes)
The steps and any description are KEGG's general ones. This genome's genes are matched to them by orthology.
Only part of this genome's gene assignments is listed here.
Class: Genetic Information Processing > Translation

Reactions:
  L-Tyrosine => L-Tyrosyl-tRNA(Tyr). ATP + L-Tyrosine + tRNA(Tyr) <=> AMP + Diphosphate + L-Tyrosyl-tRNA(Tyr) (R02918, EC 6.1.1.1). Catalysed by tyrosyl-tRNA synthetase: PAAG_01141, PAAG_08716.
  L-Alanine => L-Alanyl-tRNA. ATP + L-Alanine + tRNA(Ala) <=> AMP + Diphosphate + L-Alanyl-tRNA (R03038, EC 6.1.1.7). Catalysed by alanyl-tRNA synthetase: PAAG_01777.
  L-Arginine => L-Arginyl-tRNA(Arg). ATP + L-Arginine + tRNA(Arg) <=> AMP + Diphosphate + L-Arginyl-tRNA(Arg) (R03646, EC 6.1.1.19). Catalysed by arginyl-tRNA synthetase: PAAG_04113, PAAG_00150 (PAAG_11057).
  L-Asparagine => L-Asparaginyl-tRNA(Asn). ATP + L-Asparagine + tRNA(Asn) <=> AMP + Diphosphate + L-Asparaginyl-tRNA(Asn) (R03648, EC 6.1.1.22). Catalysed by asparaginyl-tRNA synthetase: PAAG_02251.
  L-Asparaginyl-tRNA(Asn) => L-Aspartyl-tRNA(Asn). L-Asparaginyl-tRNA(Asn) + L-Glutamate + Orthophosphate + ADP <=> L-Aspartyl-tRNA(Asn) + L-Glutamine + ATP + H2O (R04212, EC 6.3.5.6). Catalysed by aspartyl-tRNA(Asn)/glutamyl-tRNA(Gln) amidotransferase subunit A: PAAG_01542; aspartyl-tRNA(Asn)/glutamyl-tRNA(Gln) amidotransferase subunit B: PAAG_01970.
  L-Cysteine => L-Cysteinyl-tRNA(Cys). ATP + L-Cysteine + tRNA(Cys) <=> AMP + Diphosphate + L-Cysteinyl-tRNA(Cys) (R03650, EC 6.1.1.16). Catalysed by cysteinyl-tRNA synthetase: PAAG_04193.
  L-Glutamine => Glutaminyl-tRNA. ATP + L-Glutamine + tRNA(Gln) <=> AMP + Diphosphate + Glutaminyl-tRNA (R03652, EC 6.1.1.18). Catalysed by glutaminyl-tRNA synthetase: PAAG_03572.
  Glutaminyl-tRNA => L-Glutamyl-tRNA(Gln). Glutaminyl-tRNA + L-Glutamate + Orthophosphate + ADP <=> L-Glutamyl-tRNA(Gln) + L-Glutamine + ATP + H2O (R03905, EC 6.3.5.7). Catalysed by aspartyl-tRNA(Asn)/glutamyl-tRNA(Gln) amidotransferase subunit A: PAAG_01542; aspartyl-tRNA(Asn)/glutamyl-tRNA(Gln) amidotransferase subunit B: PAAG_01970.
  Glycine => Glycyl-tRNA(Gly). ATP + Glycine + tRNA(Gly) <=> AMP + Diphosphate + Glycyl-tRNA(Gly) (R03654, EC 6.1.1.14). Catalysed by glycyl-tRNA synthetase: PAAG_07349.
  L-Histidine => L-Histidyl-tRNA(His). ATP + L-Histidine + tRNA(His) <=> AMP + Diphosphate + L-Histidyl-tRNA(His) (R03655, EC 6.1.1.21). Catalysed by histidyl-tRNA synthetase: PAAG_07028.
  L-Isoleucine => L-Isoleucyl-tRNA(Ile). ATP + L-Isoleucine + tRNA(Ile) <=> AMP + Diphosphate + L-Isoleucyl-tRNA(Ile) (R03656, EC 6.1.1.5). Catalysed by isoleucyl-tRNA synthetase: PAAG_07105, PAAG_08556 (PAAG_12584).
  L-Leucine => L-Leucyl-tRNA. ATP + L-Leucine + tRNA(Leu) <=> AMP + Diphosphate + L-Leucyl-tRNA (R03657, EC 6.1.1.4). Catalysed by leucyl-tRNA synthetase: PAAG_03595, PAAG_05015.
  L-Lysine => L-Lysyl-tRNA. ATP + L-Lysine + tRNA(Lys) <=> AMP + Diphosphate + L-Lysyl-tRNA (R03658, EC 6.1.1.6). Catalysed by lysyl-tRNA synthetase, class II: PAAG_00946, PAAG_08172.
  L-Methionine => L-Methionyl-tRNA. ATP + L-Methionine + tRNA(Met) <=> AMP + Diphosphate + L-Methionyl-tRNA (R03659, EC 6.1.1.10). Catalysed by methionyl-tRNA synthetase: PAAG_00338, PAAG_00715.
  L-Methionyl-tRNA + 10-Formyltetrahydrofolate <=> Tetrahydrofolate + N-Formylmethionyl-tRNA (R03940, EC 2.1.2.9). Catalysed by methionyl-tRNA formyltransferase: PAAG_07632.
  L-Phenylalanine => L-Phenylalanyl-tRNA(Phe). ATP + L-Phenylalanine + tRNA(Phe) <=> AMP + Diphosphate + L-Phenylalanyl-tRNA(Phe) (R03660, EC 6.1.1.20). Catalysed by phenylalanyl-tRNA synthetase alpha chain: PAAG_05806, PAAG_06254; phenylalanyl-tRNA synthetase beta chain: PAAG_01786.
  L-Proline => L-Prolyl-tRNA(Pro). ATP + L-Proline + tRNA(Pro) <=> AMP + Diphosphate + L-Prolyl-tRNA(Pro) (R03661, EC 6.1.1.15). Catalysed by prolyl-tRNA synthetase: PAAG_03048, PAAG_03951.
  L-Serine => L-Seryl-tRNA(Ser). ATP + L-Serine + tRNA(Ser) <=> AMP + Diphosphate + L-Seryl-tRNA(Ser) (R03662, EC 6.1.1.11). Catalysed by seryl-tRNA synthetase: PAAG_07145, PAAG_08702.
  L-Threonine => L-Threonyl-tRNA(Thr). ATP + L-Threonine + tRNA(Thr) <=> AMP + Diphosphate + L-Threonyl-tRNA(Thr) (R03663, EC 6.1.1.3). Catalysed by threonyl-tRNA synthetase: PAAG_05103, PAAG_05289.
  L-Tryptophan => L-Tryptophanyl-tRNA(Trp). ATP + L-Tryptophan + tRNA(Trp) <=> AMP + Diphosphate + L-Tryptophanyl-tRNA(Trp) (R03664, EC 6.1.1.2). Catalysed by tryptophanyl-tRNA synthetase: PAAG_00107, PAAG_01181.
  L-Valine => L-Valyl-tRNA(Val). ATP + L-Valine + tRNA(Val) <=> AMP + Diphosphate + L-Valyl-tRNA(Val) (R03665, EC 6.1.1.9). Catalysed by valyl-tRNA synthetase: PAAG_04742.
  L-Aspartate => L-Aspartyl-tRNA(Asp). tRNA(Asp) + L-Aspartate + ATP <=> L-Aspartyl-tRNA(Asp) + Diphosphate + AMP (R05577, EC 6.1.1.12). Catalysed by aspartyl-tRNA synthetase: PAAG_03187; aspartyl-tRNA synthetase: PAAG_05117; ergosteryl-3beta-O-L-aspartate synthase: PAAG_05664.
  L-Glutamate => L-Glutamyl-tRNA(Glu). tRNA(Glu) + L-Glutamate + ATP <=> L-Glutamyl-tRNA(Glu) + Diphosphate + AMP (R05578, EC 6.1.1.17). Catalysed by glutamyl-tRNA synthetase: PAAG_02071, PAAG_06631.
  L-Serine => L-Seryl-tRNA(Sec). ATP + L-Serine + tRNA(Sec) <=> AMP + Diphosphate + L-Seryl-tRNA(Sec) (R08218, EC 6.1.1.11). Catalysed by seryl-tRNA synthetase: PAAG_07145, PAAG_08702.
